Organism: Leifsonia naganoensis. Proteins placed by automatic annotation (unreviewed entries).

Sub-pathway: (4-hydroxyphenyl)pyruvate from prephenate (NAD(+) route)
Step 1 of 1: prephenate dehydrogenase (EC 1.3.1.12). Genes: HNR14_000473 (A0A853DHG7)
  prephenate + NAD(+) = 3-(4-hydroxyphenyl)pyruvate + CO2 + NADH [RHEA:13869]

Pathway: L-tyrosine biosynthesis (amino-acid biosynthesis) in Leifsonia naganoensis.
